Menaquinone biosynthesis in Thauera humireducens

Class: Quinol/quinone metabolism. Proteins placed by automatic annotation (unreviewed entries).

Sub-pathway: menaquinol from 1,4-dihydroxy-2-naphthoate
Step 2 of 2: demethylmenaquinone methyltransferase (EC 2.1.1.163); 2-methoxy-6-polyprenyl-1,4-benzoquinol methylase (EC 2.1.1.201). Genes: ubiE (AC731_014045, A0A127K7L5)
  a 2-demethylmenaquinol + S-adenosyl-L-methionine = a menaquinol + S-adenosyl-L-homocysteine + H(+) [RHEA:42640]
  a 2-methoxy-6-(all-trans-polyprenyl)benzene-1,4-diol + S-adenosyl-L-methionine = a 5-methoxy-2-methyl-3-(all-trans-polyprenyl)benzene-1,4-diol + S-adenosyl-L-homocysteine + H(+) [RHEA:28286]

Not placed at a step:
Other members. Genes: AC731_013300 (A0A127K7B4)
